Aspartate biosynthesis I

Organism: Malus domestica
Source: Plant Reactome R-MDO-1119281; GO: L-aspartate biosynthetic process (GO:0006532)

Inferred computationally, by protein orthology, from the curated rice pathway; names of forms and residue numbers follow that pathway's proteins.

Part of: Amino acid biosynthesis

Steps:

Step 1: Aspartate aminotransferase
Inputs: L-Glu + OA
Outputs: L-Asp + 2OG
Compartment: cytosol
Catalysed by: aspartate transaminase, L-aspartate:2-oxoglutarate transaminase activity (EC 2.6.1.1)
Where:
  L-Glu = L-glutamate(1-)
  OA = oxaloacetate(2-)
  L-Asp = L-aspartate(1-)
  2OG = 2-oxoglutarate(2-)
  aspartate transaminase = any of LOC103405859, MD08G0051300, Homologues of aspartate aminotransferase (LOC_OS01G55540), Homologues of aminotransferase (LOC_Os01g65090)
  Homologues of aspartate aminotransferase (LOC_OS01G55540) = any of LOC103441178, MD10G0076200, LOC103415469
  Homologues of aminotransferase (LOC_Os01g65090) = any of LOC103409994, LOC103422257
Follows, from another pathway: Asparaginase (in Asparagine degradation I)
Leads on, in another pathway, to: Formation of L-Asn catalyzed by asparagine synthase (in Asparagine biosynthesis)

Participating genes (7): LOC103405859, LOC103409994, LOC103415469, LOC103422257, LOC103441178, MD08G0051300, MD10G0076200